Spermidine biosynthesis in Saccharopolyspora rhizosphaerae

Class: Amine and polyamine biosynthesis. Proteins placed by automatic annotation (unreviewed entries).

Sub-pathway: spermidine from putrescine
Step 1 of 1: spermidine synthase (EC 2.5.1.16). Genes: speE (EIL87_10870, A0A3R8Q2U1), speE (EIL87_17310, A0A3R8R155)
  S-adenosyl 3-(methylsulfanyl)propylamine + putrescine = S-methyl-5'-thioadenosine + spermidine + H(+) [RHEA:12721]
